A KEGG organism pathway
Organism: Antennarius striatus (striated frogfish) (Eukaryotes > Animals > Fishes > other Teleostei)
The steps and any description are KEGG's general ones. This genome's genes are matched to them by orthology.

Reactions
* Morphine (BAN) => Morphine-3-glucuronide. Morphine + UDP-glucuronate <=> Morphine-3-glucuronide + UDP (R08262, EC 2.4.1.17). Catalysed by glucuronosyltransferase: ugt5g1 (137590489), 137592205, 137592206, 137593089, 137593090, 137593581, 137594227, 137595016, 137604626, 137605308, 137605382, 137612539.
* Morphine (BAN) => Morphine-6-glucuronide. Morphine + UDP-glucuronate <=> Morphine-6-glucuronide + UDP (R08263, EC 2.4.1.17). Catalysed by glucuronosyltransferase: ugt5g1, 137592205, 137592206, 137593089, 137593090, 137593581, 137594227, 137595016, 137604626, 137605308, 137605382, 137612539.
* Codeine (USP) => Codeine-6-glucuronide. UDP-glucuronate + Codeine <=> UDP + Codeine-6-glucuronide (R08261, EC 2.4.1.17). Catalysed by glucuronosyltransferase: ugt5g1, 137592205, 137592206, 137593089, 137593090, 137593581, 137594227, 137595016, 137604626, 137605308, 137605382, 137612539.
* Tamoxifen (INN) => Tamoxifen N-oxide. Tamoxifen + Oxygen + NADPH + H+ <=> Tamoxifen N-oxide + NADP+ + H2O (R08266, EC 1.14.13.8). Catalysed by dimethylaniline monooxygenase (N-oxide forming) / hypotaurine monooxygenase: 137598851, 137598976, 137599250, 137599335.
* Aldophosphamide => 4-Glutathionyl cyclophosphamide. Aldophosphamide + Glutathione <=> 4-Glutathionyl cyclophosphamide + H2O (R08280, EC 2.5.1.18). Catalysed by glutathione S-transferase: 137588327, 137589319, gstt2 (137592926), gstt1b (137603122), 137603412, 137603543, 137607146, 137607147, 137607148, 137607458, mgst3b (137611328), mgst3a (137612656); glutathione S-transferase kappa 1: gstk1 (137601344).
* Aldophosphamide => Alcophosphamide. Aldophosphamide + NADH + H+ <=> Alcophosphamide + NAD+ (R08281, EC 1.1.1.1). Catalysed by S-(hydroxymethyl)glutathione dehydrogenase / alcohol dehydrogenase: 137602839, 137610578, 137610764, 137610865, 137611267, 137611392.
* Aldophosphamide => Carboxyphosphamide. Aldophosphamide + NAD+ + H2O <=> Carboxyphosphamide + NADH + H+ (R08282, EC 1.2.1.5). Catalysed by aldehyde dehydrogenase (NAD(P)+): aldh3b4 (137592632), aldh3b1 (137609931).
* Aldophosphamide => Carboxyphosphamide. Aldophosphamide + NADP+ + H2O <=> Carboxyphosphamide + NADPH + H+ (R08283, EC 1.2.1.5). Catalysed by aldehyde dehydrogenase (NAD(P)+): aldh3b4, aldh3b1.
* 2-Phenyl-1,3-propanediol monocarbamate => 3-Carbamoyl-2-phenylpropionaldehyde. 2-Phenyl-1,3-propanediol monocarbamate + NAD+ <=> 3-Carbamoyl-2-phenylpropionaldehyde + NADH + H+ (R08306, EC 1.1.1.1). Catalysed by S-(hydroxymethyl)glutathione dehydrogenase / alcohol dehydrogenase: 137602839, 137610578, 137610764, 137610865, 137611267, 137611392.
* 3-Carbamoyl-2-phenylpropionaldehyde => 3-Carbamoyl-2-phenylpropionic acid. 3-Carbamoyl-2-phenylpropionaldehyde + NAD+ + H2O <=> 3-Carbamoyl-2-phenylpropionic acid + NADH + H+ (R08307, EC 1.2.1.5). Catalysed by aldehyde dehydrogenase (NAD(P)+): aldh3b4, aldh3b1.
* 4-Hydroxy-5-phenyltetrahydro-1,3-oxazin-2-one => 5-Phenyl-1,3-oxazinane-2,4-dione. 4-Hydroxy-5-phenyltetrahydro-1,3-oxazin-2-one + NAD+ <=> 5-Phenyl-1,3-oxazinane-2,4-dione + NADH + H+ (R08310, EC 1.1.1.1). Catalysed by S-(hydroxymethyl)glutathione dehydrogenase / alcohol dehydrogenase: 137602839, 137610578, 137610764, 137610865, 137611267, 137611392.
* Didemethylcitalopram => Citalopram aldehyde. Didemethylcitalopram + H2O + Oxygen <=> Citalopram aldehyde + Ammonia + Hydrogen peroxide (R08348, EC 1.4.3.4). Catalysed by monoamine oxidase: maoa (137605333), si:ch211-127i16.2 (137608874).
* Citalopram aldehyde => Citalopram propionic acid. Citalopram aldehyde + H2O + Oxygen <=> Citalopram propionic acid + Hydrogen peroxide (R08349, EC 1.2.3.1). Catalysed by aldehyde oxidase: aox6 (137591226).
* Demethylcitalopram => Citalopram aldehyde. Demethylcitalopram + Oxygen + H2O <=> Citalopram aldehyde + Methylamine + Hydrogen peroxide (R08347, EC 1.4.3.4). Catalysed by monoamine oxidase: maoa, si:ch211-127i16.2.
* Citalopram (USP/INN) => Citalopram aldehyde. Citalopram + Oxygen + H2O <=> Citalopram aldehyde + Dimethylamine + Hydrogen peroxide (R08346, EC 1.4.3.4). Catalysed by monoamine oxidase: maoa, si:ch211-127i16.2.

This pathway is Drug metabolism - cytochrome P450 - Antennarius striatus (striated frogfish).
KEGG pathway astr00982
Class: Metabolism > Xenobiotics biodegradation and metabolism
